Siroheme biosynthesis in Streptomyces hainanensis

Class: Porphyrin-containing compound metabolism. Proteins placed by automatic annotation (unreviewed entries).

Sub-pathway: sirohydrochlorin from precorrin-2
Step 1 of 1: precorrin-2 dehydrogenase (EC 1.3.1.76). Genes: cobA (E1283_29260, A0A4R4SXL7)
  precorrin-2 + NAD(+) = sirohydrochlorin + NADH + 2 H(+) [RHEA:15613]
